Protein modification > phosphorylation > TKL protein kinase superfamily > protein kinase (LRR-IV)
Zostera marina, MapMan bin assignment (PLAZA 5.0)

Identifier: 18.4.1.4
Parent bin: Protein modification > phosphorylation > TKL protein kinase superfamily

Genes assigned to this bin (1):
- Zosma02g06300
